Lipoprotein biosynthesis (N-acyl transfer) in Sphingobium vermicomposti

Class: Protein modification. Proteins placed by automatic annotation (unreviewed entries).

Member: apolipoprotein N-acyltransferase (EC 2.3.1.269). Genes: lnt (FHS54_002132, A0A846M6L9)
  N-terminal S-1,2-diacyl-sn-glyceryl-L-cysteinyl-[lipoprotein] + a glycerophospholipid = N-acyl-S-1,2-diacyl-sn-glyceryl-L-cysteinyl-[lipoprotein] + a 2-acyl-sn-glycero-3-phospholipid + H(+) [RHEA:48228]
